Biotin biosynthesis in Mycobacterium senuense

Class: Cofactor biosynthesis. Proteins placed by automatic annotation (unreviewed entries).

Sub-pathway: 7,8-diaminononanoate from 8-amino-7-oxononanoate (SAM route)
Step 1 of 1: adenosylmethionine--8-amino-7-oxononanoate transaminase (EC 2.6.1.62). Genes: bioA (MSEN_11210, A0A7I9XHE6)
  (8S)-8-amino-7-oxononanoate + S-adenosyl-L-methionine = S-adenosyl-4-methylsulfanyl-2-oxobutanoate + (7R,8S)-7,8-diammoniononanoate [RHEA:16861]

Sub-pathway: biotin from 7,8-diaminononanoate
Step 1 of 2: dethiobiotin synthase (EC 6.3.3.3). Genes: bioD (MSEN_11230, A0A7I9XHE9)
  (7R,8S)-7,8-diammoniononanoate + CO2 + ATP = (4R,5S)-dethiobiotin + ADP + phosphate + 3 H(+) [RHEA:15805]
Step 2 of 2: biotin synthase (EC 2.8.1.6). Genes: bioB (MSEN_11260, A0A1X2BTR2)
  (4R,5S)-dethiobiotin + (sulfur carrier)-SH + 2 reduced [2Fe-2S]-[ferredoxin] + 2 S-adenosyl-L-methionine = (sulfur carrier)-H + biotin + 2 5'-deoxyadenosine + 2 L-methionine + 2 oxidized [2Fe-2S]-[ferredoxin] [RHEA:22060]
